Pathway: Streptomycin biosynthesis - Paenibacillus tianjinensis
KEGG pathway ptj00521
Organism: Paenibacillus tianjinensis (Prokaryotes > Bacteria > Bacilli > Paenibacillus)
Genes are placed on KEGG's reference pathway by orthology. The organism may not use every step.
Class: Metabolism > Biosynthesis of other secondary metabolites

dTDP-L-Rha biosynthesis, Glc-1P => dTDP-L-Rha (module M00793, complete in this genome)
Step 1: D-Glucose 1-phosphate => dTDP-glucose. dTTP + D-Glucose 1-phosphate <=> Diphosphate + dTDP-glucose (R02328, EC 2.7.7.24). Catalysed by glucose-1-phosphate thymidylyltransferase: JRJ22_21190, rfbA (JRJ22_23245), JRJ22_23995, rfbA (JRJ22_26580).
Step 2: dTDP-glucose => dTDP-4-oxo-6-deoxy-D-glucose. dTDP-glucose <=> dTDP-4-oxo-6-deoxy-D-glucose + H2O (R06513, EC 4.2.1.46). Catalysed by dTDP-glucose 4,6-dehydratase: rfbB (JRJ22_23235), rfbB (JRJ22_26500).
Step 3: dTDP-4-oxo-6-deoxy-D-glucose <=> dTDP-4-dehydro-beta-L-rhamnose (R06514, EC 5.1.3.13). Catalysed by dTDP-4-dehydrorhamnose 3,5-epimerase: rfbC (JRJ22_23240), rfbC (JRJ22_26585).
Step 4: dTDP-4-dehydro-beta-L-rhamnose => dTDP-L-rhamnose. dTDP-L-rhamnose + NADP+ <=> dTDP-4-dehydro-beta-L-rhamnose + NADPH + H+ (R02777, EC 1.1.1.133). Catalysed by dTDP-4-dehydrorhamnose reductase: JRJ22_23820, rfbD (JRJ22_26495).

Further reactions
- D-Glucose 1-phosphate <=> D-Glucose 6-phosphate (R08639, EC 5.4.2.2). Catalysed by phosphoglucomutase: JRJ22_27030.
- 1D-myo-Inositol 3-phosphate => myo-Inositol. 1D-myo-Inositol 3-phosphate + H2O <=> myo-Inositol + Orthophosphate (R01187, EC 3.1.3.25). Catalysed by myo-inositol-1(or 4)-monophosphatase: JRJ22_02405.
- myo-Inositol => 2,4,6/3,5-Pentahydroxycyclohexanone. myo-Inositol + NAD+ <=> 2,4,6/3,5-Pentahydroxycyclohexanone + NADH + H+ (R01183, EC 1.1.1.18). Catalysed by myo-inositol 2-dehydrogenase / D-chiro-inositol 1-dehydrogenase: iolG (JRJ22_01295).
- D-Glucose => D-Glucose 6-phosphate. ATP + D-Glucose <=> ADP + D-Glucose 6-phosphate (R00299, EC 2.7.1.2). Catalysed by glucokinase: JRJ22_00855, JRJ22_06230, JRJ22_12195.

Modules complete in this genome
- dTDP-L-Rha biosynthesis, Glc-1P => dTDP-L-Rha (M00793)
